Chorismate biosynthesis in Tepidibacillus fermentans

Class: Metabolic intermediate biosynthesis. Proteins placed by automatic annotation (unreviewed entries).

Sub-pathway: chorismate from D-erythrose 4-phosphate and phosphoenolpyruvate
Step 2 of 7: 3-dehydroquinate synthase (EC 4.2.3.4). Genes: aroB (EDD72_102192, A0A4R3KMI0)
  7-phospho-2-dehydro-3-deoxy-D-arabino-heptonate = 3-dehydroquinate + phosphate [RHEA:21968]
Step 3 of 7: 3-dehydroquinate dehydratase (EC 4.2.1.10). Genes: aroQ (EDD72_10257, A0A4R3KK73)
  3-dehydroquinate = 3-dehydroshikimate + H2O [RHEA:21096]
Step 4 of 7: shikimate dehydrogenase (NADP(+)) (EC 1.1.1.25); quinate/shikimate dehydrogenase [NAD(P)(+)] (EC 1.1.1.282); quinate/shikimate dehydrogenase (NAD(+)) (EC 1.1.1.24). Genes: aroE (EDD72_103110, A0A4R3KJC8)
  shikimate + NADP(+) = 3-dehydroshikimate + NADPH + H(+) [RHEA:17737]
  L-quinate + NAD(+) = 3-dehydroquinate + NADH + H(+) [RHEA:22364]
  shikimate + NAD(+) = 3-dehydroshikimate + NADH + H(+) [RHEA:17741]
Step 5 of 7: shikimate kinase (EC 2.7.1.71). Genes: aroK (EDD72_10228, A0A4R3KKI9)
  shikimate + ATP = 3-phosphoshikimate + ADP + H(+) [RHEA:13121]
Step 6 of 7: 3-phosphoshikimate 1-carboxyvinyltransferase (EC 2.5.1.19). Genes: aroA (EDD72_102193, A0A4V2UT50)
  3-phosphoshikimate + phosphoenolpyruvate = 5-O-(1-carboxyvinyl)-3-phosphoshikimate + phosphate [RHEA:21256]
Step 7 of 7: chorismate synthase (EC 4.2.3.5). Genes: aroC (EDD72_102191, A0A4R3KKI2)
  5-O-(1-carboxyvinyl)-3-phosphoshikimate = chorismate + phosphate [RHEA:21020]
